Proteasomal Pup-dependent pathway in Bifidobacterium ruminantium

Class: Protein degradation. Proteins placed by automatic annotation (unreviewed entries).

Other members. Genes: pafA (BRUM_1223, A0A087D1P3), BRUM_1224 (A0A087D1P4)
